Pathway: One carbon pool by folate - Solea senegalensis (Senegalese sole)
KEGG pathway ssen00670
Organism: Solea senegalensis (Senegalese sole) (Eukaryotes > Animals > Fishes > other Teleostei)
Projected from a reference pathway through KEGG orthologs, so not all of it need apply to this organism.
Class: Metabolism > Metabolism of cofactors and vitamins

C1-unit interconversion, eukaryotes (module M00141, complete in this genome)
(1) Tetrahydrofolate <=> 5,10-Methylenetetrahydrofolate. 5,10-Methylenetetrahydrofolate + Glycine + H2O <=> Tetrahydrofolate + L-Serine (R00945, EC 2.1.2.1). Catalysed by glycine hydroxymethyltransferase: shmt2 (122768295), 122776839, shmt1 (122785175).
(2) 5,10-Methylenetetrahydrofolate <=> 5,10-Methenyltetrahydrofolate. 5,10-Methylenetetrahydrofolate + NADP+ <=> 5,10-Methenyltetrahydrofolate + NADPH (R01220, EC 1.5.1.5). Catalysed by methylenetetrahydrofolate dehydrogenase (NADP+) / methenyltetrahydrofolate cyclohydrolase / formyltetrahydrofolate synthetase: mthfd1b (122783447). Alternatively: 5,10-Methylenetetrahydrofolate + NAD+ <=> 5,10-Methenyltetrahydrofolate + NADH (R01218, EC 1.5.1.15). Catalysed by methylenetetrahydrofolate dehydrogenase(NAD+) / 5,10-methenyltetrahydrofolate cyclohydrolase: mthfd2l (122769097), mthfd2 (122769932).
(3) 5,10-Methenyltetrahydrofolate <=> 10-Formyltetrahydrofolate. 5,10-Methenyltetrahydrofolate + H2O <=> 10-Formyltetrahydrofolate + H+ (R01655, EC 3.5.4.9). Catalysed by methylenetetrahydrofolate dehydrogenase (NADP+) / methenyltetrahydrofolate cyclohydrolase / formyltetrahydrofolate synthetase: mthfd1b; methylenetetrahydrofolate dehydrogenase(NAD+) / 5,10-methenyltetrahydrofolate cyclohydrolase: mthfd2l, mthfd2.
(4) 10-Formyltetrahydrofolate <=> Tetrahydrofolate. Tetrahydrofolate + Formate + ATP <=> ADP + Orthophosphate + 10-Formyltetrahydrofolate (R00943, EC 6.3.4.3). Catalysed by methylenetetrahydrofolate dehydrogenase (NADP+) / methenyltetrahydrofolate cyclohydrolase / formyltetrahydrofolate synthetase: mthfd1b; monofunctional C1-tetrahydrofolate synthase, mitochondrial: mthfd1l (122784486).

Methionine degradation (module M00035, complete in this genome)
(1) L-Methionine => S-Adenosyl-L-methionine. Orthophosphate + Diphosphate + S-Adenosyl-L-methionine <=> ATP + L-Methionine + H2O (R00177, EC 2.5.1.6). Catalysed by S-adenosylmethionine synthetase: 122759162, mat2ab (122769885), mat2b (122780188), 122781802, mat2aa (122782178).
(2) S-Adenosyl-L-methionine => S-Adenosyl-L-homocysteine. S-Adenosyl-L-methionine + DNA cytosine <=> S-Adenosyl-L-homocysteine + 5-Methylcytosine in DNA (R04858, EC 2.1.1.37). Catalysed by DNA (cytosine-5)-methyltransferase 1: dnmt1 (122785247); DNA (cytosine-5)-methyltransferase 3: 122761182, 122783210, dnmt3aa (122784569).
(3) S-Adenosyl-L-homocysteine => L-Homocysteine. S-Adenosyl-L-homocysteine + H2O <=> Adenosine + L-Homocysteine (R00192, EC 3.13.2.1). Catalysed by adenosylhomocysteinase: ahcyl2b (122767040), 122768279, ahcy (122768509), 122776241, ahcyl1 (122777561).
(4) L-Serine + L-Homocysteine => L-Cystathionine. L-Serine + L-Homocysteine <=> L-Cystathionine + H2O (R01290, EC 4.2.1.22). Catalysed by cystathionine beta-synthase: 122765284.

Betaine biosynthesis, choline => betaine (module M00555, complete in this genome)
(1) Choline => Betaine aldehyde. Choline + Acceptor <=> Betaine aldehyde + Reduced acceptor (R01025, EC 1.1.99.1). Catalysed by choline dehydrogenase: chdh (122776618).
(2) Betaine aldehyde => Betaine. Betaine aldehyde + NAD+ + H2O <=> Betaine + NADH + 2 H+ (R02565, EC 1.2.1.8). Catalysed by aldehyde dehydrogenase family 7 member A1: aldh7a1 (122780635). Alternatively: Betaine aldehyde + NADP+ + H2O <=> Betaine + NADPH + 2 H+ (R02566, EC 1.2.1.8). Catalysed by aldehyde dehydrogenase family 7 member A1: aldh7a1.

Betaine metabolism, animals, betaine => glycine (module M00974, complete in this genome)
(1) Betaine => N,N-Dimethylglycine. Betaine + L-Homocysteine <=> N,N-Dimethylglycine + L-Methionine (R02821, EC 2.1.1.5). Catalysed by betaine-homocysteine S-methyltransferase: bhmt (122758689), 122769031, 122769454.
(2) N,N-Dimethylglycine => Sarcosine. N,N-Dimethylglycine + Tetrahydrofolate + Electron-transferring flavoprotein <=> Sarcosine + 5,10-Methylenetetrahydrofolate + Reduced electron-transferring flavoprotein (R01565, EC 1.5.8.4). Catalysed by dimethylglycine dehydrogenase: dmgdh (122758600).
(3) Sarcosine => Glycine. Sarcosine + Tetrahydrofolate + Electron-transferring flavoprotein <=> Glycine + 5,10-Methylenetetrahydrofolate + Reduced electron-transferring flavoprotein (R00611, EC 1.5.8.3). Catalysed by sarcosine dehydrogenase: sardh (122758351).

Further reactions
  L-Cystathionine => L-Cysteine. L-Cystathionine + H2O <=> L-Cysteine + Ammonia + 2-Oxobutanoate (R01001, EC 4.4.1.1). Catalysed by cystathionine gamma-lyase: cth (122781240).
  5-Methyltetrahydrofolate <=> Tetrahydrofolate. 5-Methyltetrahydrofolate + L-Homocysteine <=> Tetrahydrofolate + L-Methionine (R00946, EC 2.1.1.13). Catalysed by 5-methyltetrahydrofolate--homocysteine methyltransferase: mtr (122759402).
  Tetrahydrofolate <=> 5,10-Methylenetetrahydrofolate. [Protein]-S8-aminomethyldihydrolipoyllysine + Tetrahydrofolate <=> Dihydrolipoylprotein + 5,10-Methylenetetrahydrofolate + Ammonia (R04125, EC 2.1.2.10). Catalysed by glycine cleavage system T protein (aminomethyltransferase): amt (122776632).
  5,10-Methylenetetrahydrofolate => 5-Methyltetrahydrofolate. 5-Methyltetrahydrofolate + NADP+ <=> 5,10-Methylenetetrahydrofolate + NADPH + H+ (R01224, EC 1.5.1.53). Catalysed by methylenetetrahydrofolate reductase (NADPH): mthfr (122777158).
  5,10-Methylenetetrahydrofolate <=> Dihydrofolate. dUMP + 5,10-Methylenetetrahydrofolate <=> Dihydrofolate + dTMP (R02101, EC 2.1.1.45). Catalysed by thymidylate synthase: tyms (122781280).
  Dihydrofolate <=> Tetrahydrofolate. Tetrahydrofolate + NAD+ <=> Dihydrofolate + NADH + H+ (R00936, EC 1.5.1.3). Catalysed by dihydrofolate reductase: dhfr (122769776), zgc:153031 (122775487).
  Dihydrofolate <=> Tetrahydrofolate. Tetrahydrofolate + NADP+ <=> Dihydrofolate + NADPH + H+ (R00939, EC 1.5.1.3). Catalysed by dihydrofolate reductase: dhfr, zgc:153031.
  5,10-Methenyltetrahydrofolate => Folinic acid. Folinic acid <=> 5,10-Methenyltetrahydrofolate + H2O (R02300, EC 2.1.2.10). Catalysed by glycine cleavage system T protein (aminomethyltransferase): amt.
  Folinic acid => 5,10-Methenyltetrahydrofolate. ATP + Folinic acid + H+ <=> ADP + Orthophosphate + 5,10-Methenyltetrahydrofolate (R02301, EC 6.3.3.2). Catalysed by 5-formyltetrahydrofolate cyclo-ligase: mthfs (122772146).
  5,10-Methenyltetrahydrofolate <=> 5-Formiminotetrahydrofolate. 5-Formiminotetrahydrofolate + H+ <=> 5,10-Methenyltetrahydrofolate + Ammonia (R02302, EC 4.3.1.4). Catalysed by glutamate formiminotransferase / formiminotetrahydrofolate cyclodeaminase: ftcd (122761018).
  5-Formiminotetrahydrofolate <=> Tetrahydrofolate. 5-Formiminotetrahydrofolate + L-Glutamate <=> Tetrahydrofolate + N-Formimino-L-glutamate (R02287, EC 2.1.2.5). Catalysed by glutamate formiminotransferase / formiminotetrahydrofolate cyclodeaminase: ftcd.
  5,10-Methenyltetrahydrofolate => Tetrahydrofolate. 5'-Phosphoribosylglycinamide + 5,10-Methenyltetrahydrofolate + H2O <=> 5'-Phosphoribosyl-N-formylglycinamide + Tetrahydrofolate (R04326, EC 2.1.2.2). Catalysed by phosphoribosylamine--glycine ligase / phosphoribosylglycinamide formyltransferase / phosphoribosylformylglycinamidine cyclo-ligase: gart (122760284).
  Folinic acid => Tetrahydrofolate. Folinic acid + L-Glutamate <=> Tetrahydrofolate + N-Formyl-L-glutamate (R03189, EC 2.1.2.5). Catalysed by glutamate formiminotransferase / formiminotetrahydrofolate cyclodeaminase: ftcd.
  10-Formyltetrahydrofolate => Tetrahydrofolate. 10-Formyltetrahydrofolate + NADP+ + H2O <=> Tetrahydrofolate + CO2 + NADPH + H+ (R00941, EC 1.5.1.6). Catalysed by formyltetrahydrofolate dehydrogenase: 122760542, aldh1l2 (122766131).
  10-Formyltetrahydrofolate <=> Tetrahydrofolate. 10-Formyltetrahydrofolate + 5'-Phosphoribosylglycinamide <=> Tetrahydrofolate + 5'-Phosphoribosyl-N-formylglycinamide (R04325, EC 2.1.2.2). Catalysed by phosphoribosylamine--glycine ligase / phosphoribosylglycinamide formyltransferase / phosphoribosylformylglycinamidine cyclo-ligase: gart.
  10-Formyltetrahydrofolate <=> Tetrahydrofolate. 10-Formyltetrahydrofolate + 1-(5'-Phosphoribosyl)-5-amino-4-imidazolecarboxamide <=> Tetrahydrofolate + 1-(5'-Phosphoribosyl)-5-formamido-4-imidazolecarboxamide (R04560, EC 2.1.2.3). Catalysed by phosphoribosylaminoimidazolecarboxamide formyltransferase / IMP cyclohydrolase: atic (122771885).
  Glycine + S-Adenosyl-L-methionine => Sarcosine + S-Adenosyl-L-homocysteine. S-Adenosyl-L-methionine + Glycine <=> S-Adenosyl-L-homocysteine + Sarcosine (R00367, EC 2.1.1.20). Catalysed by glycine N-methyltransferase: gnmt (122759962).
  L-Homocysteine => L-Methionine. S-Methyl-L-methionine + L-Homocysteine <=> 2 L-Methionine (R11063, EC 2.1.1.10). Catalysed by homocysteine S-methyltransferase: zgc:172121 (122781214).
  Folate => Tetrahydrofolate. Tetrahydrofolate + 2 NAD+ <=> Folate + 2 NADH + 2 H+ (R00937, EC 1.5.1.3). Catalysed by dihydrofolate reductase: dhfr, zgc:153031.
  Folate => Tetrahydrofolate. Tetrahydrofolate + 2 NADP+ <=> Folate + 2 NADPH + 2 H+ (R00940, EC 1.5.1.3). Catalysed by dihydrofolate reductase: dhfr, zgc:153031.
  Folate <=> Dihydrofolate. Dihydrofolate + NAD+ <=> Folate + NADH + H+ (R02235, EC 1.5.1.3). Catalysed by dihydrofolate reductase: dhfr, zgc:153031.
  Folate <=> Dihydrofolate. Dihydrofolate + NADP+ <=> Folate + NADPH + H+ (R02236, EC 1.5.1.3). Catalysed by dihydrofolate reductase: dhfr, zgc:153031.

Other genes on the map
  gldc (122769754): glycine dehydrogenase (decarboxylating), mitochondrial [K00281; EC 1.4.4.2]
  dldh (122776403): dihydrolipoyl dehydrogenase, mitochondrial [K00382; EC 1.8.1.4]
  gcshb (122772105): glycine cleavage system protein H (aminomethyl carrier), b [K02437]
  122775755: glycine cleavage system H protein, mitochondrial-like [K02437]

Modules complete in this genome
  Methionine degradation (M00035)
  C1-unit interconversion, eukaryotes (M00141)
  Cysteine biosynthesis, homocysteine + serine => cysteine (M00338)
  Betaine biosynthesis, choline => betaine (M00555)
  Glycine cleavage system (M00621)
  Betaine metabolism, animals, betaine => glycine (M00974)
